A KEGG organism pathway
Organism: Gossypium arboreum (tree cotton) (Eukaryotes > Plants > Eudicots > Mallow family)
Derived from the reference map by orthology, which does not show that the pathway is active here.

[Reaction sequence 1]
Step 1: Uracil <=> 5,6-Dihydrouracil. 5,6-Dihydrouracil + NADP+ <=> Uracil + NADPH + H+ (R00978, EC 1.3.1.2). Catalysed by dihydropyrimidine dehydrogenase (NADP+): 108457198.
Step 2: 5,6-Dihydrouracil <=> 3-Ureidopropionate. 5,6-Dihydrouracil + H2O <=> 3-Ureidopropionate (R02269, EC 3.5.2.2). Catalysed by dihydropyrimidinase: 108454161.
Step 3: 3-Ureidopropionate => beta-Alanine. 3-Ureidopropionate + H2O <=> beta-Alanine + CO2 + Ammonia (R00905, EC 3.5.1.6). Catalysed by beta-ureidopropionase: 108479924.
Step 4: New starting compound: Thymine <=> (R)-5,6-Dihydrothymine. (R)-5,6-Dihydrothymine + NADP+ <=> Thymine + NADPH + H+ (R01415, EC 1.3.1.2). Catalysed by dihydropyrimidine dehydrogenase (NADP+): 108457198.
Step 5: (R)-5,6-Dihydrothymine <=> (R)-3-Ureidoisobutyrate. (R)-5,6-Dihydrothymine + H2O <=> (R)-3-Ureidoisobutyrate (R03055, EC 3.5.2.2). Catalysed by dihydropyrimidinase: 108454161.
Step 6: (R)-3-Ureidoisobutyrate => (R)-3-Amino-2-methylpropanoate. (R)-3-Ureidoisobutyrate + H2O <=> (R)-3-Amino-2-methylpropanoate + CO2 + Ammonia (R04666, EC 3.5.1.6). Catalysed by beta-ureidopropionase: 108479924.

[Reaction sequence 2]
Step 1: UDP => dUDP. dUDP + Thioredoxin disulfide + H2O <=> Thioredoxin + UDP (R02018, EC 1.17.4.1). Catalysed by ribonucleoside-diphosphate reductase subunit M1: 108461317, 108474030; ribonucleoside-diphosphate reductase subunit M2: 108474256, 108474478, 108487296.
Step 2: dUDP <=> dUTP. ATP + dUDP <=> ADP + dUTP (R02331, EC 2.7.4.6). Catalysed by nucleoside-diphosphate kinase: 108454654, 108456284, 108467486, 108476583, 108479318.
Step 3: dUTP => dUMP. dUTP + H2O <=> dUMP + Diphosphate (R02100, EC 3.6.1.23). Catalysed by dUTP diphosphatase: 108486723.
Step 4: dUMP => dTMP. dUMP + 5,10-Methylenetetrahydrofolate <=> Dihydrofolate + dTMP (R02101, EC 2.1.1.45). Catalysed by dihydrofolate reductase / thymidylate synthase: 108453978, 108474386, 108480725.
Step 5: dTMP => dTDP. ATP + dTMP <=> ADP + dTDP (R02094, EC 2.7.4.9). Catalysed by dTMP kinase: 108453461, 108488803.
Step 6: dTDP <=> dTTP. ATP + dTDP <=> ADP + dTTP (R02093, EC 2.7.4.6). Catalysed by nucleoside-diphosphate kinase: 108454654, 108456284, 108467486, 108476583, 108479318.

[Reaction sequence 3]
Step 1: UMP <=> UDP. ATP + UMP <=> ADP + UDP (R00158, EC 2.7.4.14, 2.7.4.22). Catalysed by uridylate kinase: 108470472; UMP-CMP kinase: 108459421, 108463854, 108479267.
Step 2: UDP <=> UTP. ATP + UDP <=> ADP + UTP (R00156, EC 2.7.4.6). Catalysed by nucleoside-diphosphate kinase: 108454654, 108456284, 108467486, 108476583, 108479318.
Step 3: UTP => CTP. ATP + UTP + Ammonia <=> ADP + Orthophosphate + CTP (R00571, EC 6.3.4.2). Catalysed by CTP synthase: 108464203, 108467601, 108470476, 108479646, 108483532. Alternatively: ATP + UTP + L-Glutamine + H2O <=> ADP + Orthophosphate + CTP + L-Glutamate (R00573, EC 6.3.4.2). Catalysed by CTP synthase: 108464203, 108467601, 108470476, 108479646, 108483532.
Step 4: CTP <=> CDP. ATP + CDP <=> ADP + CTP (R00570, EC 2.7.4.6). Catalysed by nucleoside-diphosphate kinase: 108454654, 108456284, 108467486, 108476583, 108479318.

[Reaction sequence 4]
Step 1: ADP => dADP. dADP + Thioredoxin disulfide + H2O <=> Thioredoxin + ADP (R02017, EC 1.17.4.1). Catalysed by ribonucleoside-diphosphate reductase subunit M1: 108461317, 108474030; ribonucleoside-diphosphate reductase subunit M2: 108474256, 108474478, 108487296.
Step 2: dADP => dATP. ATP + dADP <=> ADP + dATP (R01137, EC 2.7.4.6). Catalysed by nucleoside-diphosphate kinase: 108454654, 108456284, 108467486, 108476583, 108479318.
Step 3: New starting compound: GDP => dGDP. dGDP + Thioredoxin disulfide + H2O <=> GDP + Thioredoxin (R02019, EC 1.17.4.1). Catalysed by ribonucleoside-diphosphate reductase subunit M1: 108461317, 108474030; ribonucleoside-diphosphate reductase subunit M2: 108474256, 108474478, 108487296.
Step 4: dGDP => dGTP. ATP + dGDP <=> ADP + dGTP (R01857, EC 2.7.4.6). Catalysed by nucleoside-diphosphate kinase: 108454654, 108456284, 108467486, 108476583, 108479318.
Step 5: New starting compound: CDP => dCDP. dCDP + Thioredoxin disulfide + H2O <=> Thioredoxin + CDP (R02024, EC 1.17.4.1). Catalysed by ribonucleoside-diphosphate reductase subunit M1: 108461317, 108474030; ribonucleoside-diphosphate reductase subunit M2: 108474256, 108474478, 108487296.
Step 6: dCDP <=> dCTP. ATP + dCDP <=> ADP + dCTP (R02326, EC 2.7.4.6). Catalysed by nucleoside-diphosphate kinase: 108454654, 108456284, 108467486, 108476583, 108479318.
Step 7: New starting compound: UDP => dUDP. Reaction R02018 (108461317, 108474030, 108474256, 108474478, 108487296), as in step 1 of reaction sequence 2.
Step 8: dUDP <=> dUTP. Reaction R02331 (108454654, 108456284, 108467486, 108476583, 108479318), as in step 2 of reaction sequence 2.

[Further reactions]
- L-Glutamine => Carbamoyl phosphate. 2 ATP + L-Glutamine + HCO3- + H2O <=> 2 ADP + Orthophosphate + L-Glutamate + Carbamoyl phosphate (R00575, EC 6.3.5.5). Catalysed by carbamoyl-phosphate synthase large subunit: 108483127, 108483131; carbamoyl-phosphate synthase small subunit: 108454194, 108476483.
- Carbamoyl phosphate => N-Carbamoyl-L-aspartate. Carbamoyl phosphate + L-Aspartate <=> Orthophosphate + N-Carbamoyl-L-aspartate (R01397, EC 2.1.3.2). Catalysed by aspartate carbamoyltransferase catalytic subunit: 108450022.
- N-Carbamoyl-L-aspartate <=> (S)-Dihydroorotate. (S)-Dihydroorotate + H2O <=> N-Carbamoyl-L-aspartate (R01993, EC 3.5.2.3). Catalysed by dihydroorotase: 108470591.
- (S)-Dihydroorotate <=> Orotate. (S)-Dihydroorotate + Quinone <=> Orotate + Hydroquinone (R01868, EC 1.3.5.2). Catalysed by dihydroorotate dehydrogenase: 108474506.
- Orotate + 5-Phospho-alpha-D-ribose 1-diphosphate <=> Orotidine 5'-phosphate. Orotidine 5'-phosphate + Diphosphate <=> Orotate + 5-Phospho-alpha-D-ribose 1-diphosphate (R01870, EC 2.4.2.10). Catalysed by uridine monophosphate synthetase: 108453497, 108464461.
- Orotidine 5'-phosphate => UMP. Orotidine 5'-phosphate <=> UMP + CO2 (R00965, EC 4.1.1.23). Catalysed by uridine monophosphate synthetase: 108453497, 108464461.
- Uracil => UMP. UMP + Diphosphate <=> Uracil + 5-Phospho-alpha-D-ribose 1-diphosphate (R00966, EC 2.4.2.9). Catalysed by uracil phosphoribosyltransferase: 108454478.
- UMP => Uridine. UMP + H2O <=> Uridine + Orthophosphate (R00963, EC 3.1.3.5). Catalysed by 5'/3'-nucleotidase: 108455654, 108457005, 108459465, 108474199, 108485433.
- Uridine => UMP. ATP + Uridine <=> ADP + UMP (R00964, EC 2.7.1.48). Catalysed by uridine kinase: 108454176, 108454651, 108458507, 108461092, 108461292, 108476656, 108483439, 108484132, 108486351, 108487040.
- Uracil <=> Pseudouridine 5'-phosphate. Uracil + D-Ribose 5-phosphate <=> Pseudouridine 5'-phosphate + H2O (R01055, EC 4.2.1.70). Catalysed by pseudouridylate synthase: 108469564.
- Uridine => UMP. UTP + Uridine <=> UDP + UMP (R00967). Catalysed by uridine kinase: 108454176, 108454651, 108458507, 108461092, 108461292, 108476656, 108483439, 108484132, 108486351, 108487040.
- Uridine => UMP. GTP + Uridine <=> GDP + UMP (R00968, EC 2.7.1.48). Catalysed by uridine kinase: 108454176, 108454651, 108458507, 108461092, 108461292, 108476656, 108483439, 108484132, 108486351, 108487040.
- Uridine => UMP. ITP + Uridine <=> IDP + UMP (R00970). Catalysed by uridine kinase: 108454176, 108454651, 108458507, 108461092, 108461292, 108476656, 108483439, 108484132, 108486351, 108487040.
- Uridine => Uracil. Uridine + H2O <=> Uracil + D-Ribose (R01080, EC 3.2.2.3). Catalysed by uridine nucleosidase: 108454717, 108457937, 108458341.
- Uridine => UMP. dGTP + Uridine <=> dGDP + UMP (R01880). Catalysed by uridine kinase: 108454176, 108454651, 108458507, 108461092, 108461292, 108476656, 108483439, 108484132, 108486351, 108487040.
- Uridine => UMP. dTTP + Uridine <=> dTDP + UMP (R02097). Catalysed by uridine kinase: 108454176, 108454651, 108458507, 108461092, 108461292, 108476656, 108483439, 108484132, 108486351, 108487040.
- Uridine => UMP. dCTP + Uridine <=> dCDP + UMP (R02327). Catalysed by uridine kinase: 108454176, 108454651, 108458507, 108461092, 108461292, 108476656, 108483439, 108484132, 108486351, 108487040.
- Uridine => UMP. dUTP + Uridine <=> dUDP + UMP (R02332). Catalysed by uridine kinase: 108454176, 108454651, 108458507, 108461092, 108461292, 108476656, 108483439, 108484132, 108486351, 108487040.
- UDP => UMP. UDP + H2O <=> UMP + Orthophosphate (R00155, EC 3.6.1.5). Catalysed by apyrase: 108464610, 108479512; apyrase: 108464588, 108474077.
- dUMP => dUDP. ATP + dUMP <=> ADP + dUDP (R02098, EC 2.7.4.9). Catalysed by dTMP kinase: 108453461, 108488803.
- dUMP => Deoxyuridine. dUMP + H2O <=> Deoxyuridine + Orthophosphate (R02102, EC 3.1.3.5, 3.1.3.89). Catalysed by 5'/3'-nucleotidase: 108455654, 108457005, 108459465, 108474199, 108485433; 5'-deoxynucleotidase: 108465422, 108480572.
- Deoxyuridine => dUMP. ATP + Deoxyuridine <=> ADP + dUMP (R02099, EC 2.7.1.21). Catalysed by thymidine kinase: 108472455, 108483334.
- dTMP => Thymidine. dTMP + H2O <=> Thymidine + Orthophosphate (R01569, EC 3.1.3.5, 3.1.3.89). Catalysed by 5'/3'-nucleotidase: 108455654, 108457005, 108459465, 108474199, 108485433; 5'-deoxynucleotidase: 108465422, 108480572.
- Thymidine => dTMP. ATP + Thymidine <=> ADP + dTMP (R01567, EC 2.7.1.21). Catalysed by thymidine kinase: 108472455, 108483334.
- dTDP => dTMP. dTDP + H2O <=> dTMP + Orthophosphate (R02092, EC 3.6.1.5). Catalysed by apyrase: 108464610, 108479512; apyrase: 108464588, 108474077.
- dTTP => dTDP. dTTP + H2O <=> dTDP + Orthophosphate (R02095, EC 3.6.1.5). Catalysed by apyrase: 108464610, 108479512; apyrase: 108464588, 108474077.
- dTTP => dTMP. dTTP + H2O <=> dTMP + Diphosphate (R11323, EC 3.6.1.9). Catalysed by ectonucleotide pyrophosphatase/phosphodiesterase family member 1/3: 108486687, 108486746.
- UTP => UDP. UTP + H2O <=> UDP + Orthophosphate (R00159, EC 3.6.1.5). Catalysed by apyrase: 108464610, 108479512; apyrase: 108464588, 108474077.
- UTP => UMP. UTP + H2O <=> UMP + Diphosphate (R00662, EC 3.6.1.9). Catalysed by ectonucleotide pyrophosphatase/phosphodiesterase family member 1/3: 108486687, 108486746.
- CTP => CMP. CTP + H2O <=> CMP + Diphosphate (R00515, EC 3.6.1.9). Catalysed by ectonucleotide pyrophosphatase/phosphodiesterase family member 1/3: 108486687, 108486746.
- Cytidine => CMP. ATP + Cytidine <=> ADP + CMP (R00513, EC 2.7.1.48). Catalysed by uridine kinase: 108454176, 108454651, 108458507, 108461092, 108461292, 108476656, 108483439, 108484132, 108486351, 108487040.
- CMP => Cytidine. CMP + H2O <=> Cytidine + Orthophosphate (R00511, EC 3.1.3.5, 3.1.3.91). Catalysed by 5'/3'-nucleotidase: 108455654, 108457005, 108459465, 108474199, 108485433; 7-methylguanosine nucleotidase: 108453115.
- Cytidine => CMP. UTP + Cytidine <=> UDP + CMP (R00516). Catalysed by uridine kinase: 108454176, 108454651, 108458507, 108461092, 108461292, 108476656, 108483439, 108484132, 108486351, 108487040.
- CMP <=> CDP. ATP + CMP <=> ADP + CDP (R00512, EC 2.7.4.14). Catalysed by UMP-CMP kinase: 108459421, 108463854, 108479267.
- CDP => CMP. CDP + H2O <=> CMP + Orthophosphate (R00514, EC 3.6.1.5). Catalysed by apyrase: 108464610, 108479512; apyrase: 108464588, 108474077.
- dCTP => dCMP. dCTP + H2O <=> dCMP + Diphosphate (R01668, EC 3.6.1.12). Catalysed by dCTP diphosphatase: 108472868, 108475578, 108485684, 108486281, 108486546.
- dCMP => dUMP. dCMP + H2O <=> dUMP + Ammonia (R01663, EC 3.5.4.12). Catalysed by dCMP deaminase: 108479676.
- dCMP => Deoxycytidine. dCMP + H2O <=> Deoxycytidine + Orthophosphate (R01664, EC 3.1.3.5, 3.1.3.89). Catalysed by 5'/3'-nucleotidase: 108455654, 108457005, 108459465, 108474199, 108485433; 5'-deoxynucleotidase: 108465422, 108480572.
- dCMP <=> dCDP. ATP + dCMP <=> ADP + dCDP (R01665, EC 2.7.4.14). Catalysed by UMP-CMP kinase: 108459421, 108463854, 108479267.
- 2'-Deoxy-5-hydroxymethylcytidine-5'-diphosphate => 2'-Deoxy-5-hydroxymethylcytidine-5'-triphosphate. 2'-Deoxy-5-hydroxymethylcytidine-5'-diphosphate + ATP <=> 2'-Deoxy-5-hydroxymethylcytidine-5'-triphosphate + ADP (R00139, EC 2.7.4.6). Catalysed by nucleoside-diphosphate kinase: 108454654, 108456284, 108467486, 108476583, 108479318.
- Deoxycytidine => Deoxyuridine. Deoxycytidine + H2O <=> Deoxyuridine + Ammonia (R02485, EC 3.5.4.5). Catalysed by cytidine deaminase: 108461614, 108467463, 108484733.
- Cytidine => CMP. GTP + Cytidine <=> GDP + CMP (R00517, EC 2.7.1.48). Catalysed by uridine kinase: 108454176, 108454651, 108458507, 108461092, 108461292, 108476656, 108483439, 108484132, 108486351, 108487040.
- Cytidine => CMP. dATP + Cytidine <=> dADP + CMP (R01548). Catalysed by uridine kinase: 108454176, 108454651, 108458507, 108461092, 108461292, 108476656, 108483439, 108484132, 108486351, 108487040.
- Cytidine => Uridine. Cytidine + H2O <=> Uridine + Ammonia (R01878, EC 3.5.4.5). Catalysed by cytidine deaminase: 108461614, 108467463, 108484733.
- Cytidine => CMP. dGTP + Cytidine <=> dGDP + CMP (R02091). Catalysed by uridine kinase: 108454176, 108454651, 108458507, 108461092, 108461292, 108476656, 108483439, 108484132, 108486351, 108487040.
- Cytidine => CMP. dCTP + Cytidine <=> dCDP + CMP (R02371). Catalysed by uridine kinase: 108454176, 108454651, 108458507, 108461092, 108461292, 108476656, 108483439, 108484132, 108486351, 108487040.
- Cytidine => CMP. dUTP + Cytidine <=> dUDP + CMP (R02372). Catalysed by uridine kinase: 108454176, 108454651, 108458507, 108461092, 108461292, 108476656, 108483439, 108484132, 108486351, 108487040.
- CTP => CDP. CTP + H2O <=> CDP + Orthophosphate (R00569, EC 3.6.1.5). Catalysed by apyrase: 108464610, 108479512; apyrase: 108464588, 108474077.
- P1,P4-Bis(5'-uridyl) tetraphosphate => UTP. P1,P4-Bis(5'-uridyl) tetraphosphate + H2O <=> UTP + UMP (R00969, EC 3.6.1.17). Catalysed by bis(5'-nucleosidyl)-tetraphosphatase: 108480791.
- 3'-UMP => Uridine. 3'-UMP + H2O <=> Uridine + Orthophosphate (R01877, EC 3.1.3.6). Catalysed by 5'/3'-nucleotidase: 108455654, 108457005, 108459465, 108474199, 108485433.
- 3'-CMP => Cytidine. 3'-CMP + H2O <=> Cytidine + Orthophosphate (R02370, EC 3.1.3.6). Catalysed by 5'/3'-nucleotidase: 108455654, 108457005, 108459465, 108474199, 108485433.

Name of this pathway: Pyrimidine metabolism - Gossypium arboreum (tree cotton)
KEGG pathway gab00240
Class: Metabolism > Nucleotide metabolism

[Modules complete in this genome]
- Pyrimidine degradation, uracil => beta-alanine, thymine => 3-aminoisobutanoate (M00046)
- Pyrimidine ribonucleotide biosynthesis, UMP => UDP/UTP,CDP/CTP (M00052)
- Deoxyribonucleotide biosynthesis, ADP/GDP/CDP/UDP => dATP/dGTP/dCTP/dUTP (M00053)
- Pyrimidine deoxyribonucleotide biosynthesis, UDP => dTTP (M00938)
